2126346.6 (emmamglass/ProbioticsAndWomensHealth): Streptomycin biosynthesis
Organism: Peterkaempfera bronchialis
8 reactions and 31 genes.
The model file names no subsystems; reactions are grouped by the subsystem or pathway that their identifiers have in BiGG, VMH, KEGG or MetaCyc, so a group may be only a fragment of its pathway.
The model names genes by KEGG entries, such as azr:CJ010_12065. These are probably homologs, not this organism's own genes.

1. Hexokinase (rxn34232_c), EC 2.7.1.1, 2.7.1.2
   ATP + D-Glucose <=> D-glucose-6-phosphate + ADP + H+  (cytosol)
   Genes: azr:CJ010_12065 or gph:GEMMAAP_11250 or atm:ANT_08960 or stri:C7M71_005040 or tez:BKM78_13840 or stri:C7M71_006420 or thep:DYI95_002285 or myl:C3E77_01360 or stri:C7M71_003635 or dau:Daud_0297 or stri:C7M71_012985 or geb:GM18_1183 or tsa:AciPR4_0476

2. Dttp:Alpha-D-Glucose-1-Phosphate Thymidylyltransferase (rxn33715_c), EC 2.7.7.24
   Glucose-1-phosphate + TTP <=> PPi + dTDPglucose  (cytosol)
   Genes: stri:C7M71_025710 or lil:LA_3802 or xyl:ET495_09035

3. Dtdp-Glucose 4,6-Dehydratase (rxn33182_c), EC 4.2.1.46
   dTDPglucose => H2O + dTDP-4-oxo-6-deoxy-D-glucose  (cytosol)
   Genes: stri:C7M71_025885 or hma:rrnAC2178 or stri:C7M71_027440

4. dTDP-4-dehydro-6-deoxy-D-glucose 3,5-epimerase (rxn02000_c), EC 5.1.3.13
   dTDP-4-oxo-6-deoxy-D-glucose <=> dTDP-4-oxo-L-rhamnose  (cytosol)
   Genes: fra:Francci3_3752

5. 1D-myo-inositol-3-phosphate lyase (isomerizing) (rxn38174_c), EC 5.5.1.4
   6-O-phosphonato-alpha-D-glucopyranose => Inositol 3-phosphate  (cytosol)
   Genes: stri:C7M71_015405

6. Myo-Inositol-1(Or 4)-Monophosphatase (rxn28001_c), EC 3.1.3.25
   H2O + Inositol 3-phosphate => Phosphate + L-Inositol  (cytosol)
   Genes: stri:C7M71_026795 or rle:RL2621 or ksk:KSE_24470 or stri:C7M71_022905

7. myo-Inositol:NAD+ 2-oxidoreductase (rxn00879_c), EC 1.1.1.18
   L-Inositol + NAD <=> 2-Inosose + NADH + H+  (cytosol)
   Genes: abac:LuPra_02141 or aro:B0909_16150 or asla:NCTC11923_01131

8. ATP:streptomycin 6-phosphotransferase (rxn01593_c), EC 2.7.1.72
   Streptomycin + ATP <=> Streptomycin 6-phosphate + ADP + H+  (cytosol)
   Genes: fre:Franean1_3590 or cbd:CBUD_1665 or stri:C7M71_021900